Organism: Carica papaya
Source: MapMan bin assignment (PLAZA 5.0)

Genes assigned to this bin (8):
Cpa.g.sc20.139, Cpa.g.sc357.7, Cpa.g.sc26.222, Cpa.g.sc20.138, Cpa.g.c29648, Cpa.g.sc4.101, Cpa.g.sc1.210, Cpa.g.sc43.6

MapMan bin: Solute transport > carrier-mediated transport > APC superfamily > AAAP family > amino acid transporter (LHT)
Identifier: 24.2.3.4.2
Parent bin: Solute transport > carrier-mediated transport > APC superfamily > AAAP family
